MAPK signaling pathway - fly - Gymnodraco acuticeps
KEGG pathway gacu04013
Organism: Gymnodraco acuticeps (Eukaryotes > Animals > Fishes > other Teleostei)
Projected from a reference pathway through KEGG orthologs, so not all of it need apply to this organism.
Class: Environmental Information Processing > Signal transduction

The mitogen-activated protein kinase (MAPK) signaling cascades that are highly conserved from yeast to mammals use protein phosphorylation to convey signals intracellularly, and play a crucial role in mitosis, apoptosis, motility and metabolism. In fruit fly, three major classes of MAPK pathways have been distinguished with little or no redundancy, including extracellular signal-regulated kinase (ERK) / Rolled, c-Jun N-terminal kinase (JNK) / Bsk, and p38 kinase. Signals from growth factors or mitogens are dominantly transduced by the ERK pathway, whereas the JNK and p38 pathways are activated mostly by environmental stresses. The MAPK signaling cascades are typically linked to regulation of gene expression, because transcription factors are often the targets of regulatory phosphorylation events.

Interactions and regulation (reference wiring, genes placed by orthology)
* egfra activates shc1.
* shc1 activates sos2.
* sos2 activates kras/zgc:55558.
* kras/zgc:55558 activates braf.
* braf binds ywhaz group (ywhaz, ywhaba, 117540757 [YWHAB_Q_Z], 117549969 [YWHAB_Q_Z], 117551545 [YWHAB_Q_Z]).
* braf phosphorylates map2k1.
* map2k1 phosphorylates mapk3/mapk1.
* mapk3/mapk1 inhibits cica/cicb, tle3a group (tle3a, tle2a, tle2b, 117549338 [GRO], 117558621 [GRO], 117560927 [GRO]) and etv6/etv7 by phosphorylation.
* mapk3/mapk1 phosphorylates ets1.
* ets1 induces expression of prox1a/prox3/117557805 [PROX1].
* tle3a group represses expression of nr2e1.
* cica/cicb represses expression of nr2e1.
* etv6/etv7 represses expression of prox1a/prox3/117557805 [PROX1].
* rasa1a inhibits kras/zgc:55558.
* ptpn11b/ptpn11a activates 117563188 [GRB2].
* 117563188 [GRB2] activates sos2.
* spry2 inhibits 117563188 [GRB2].
* spry2 activates rasa3.
* rasa3 inhibits kras/zgc:55558.
* ppp2cab/117535020 [PPP2C]/117556011 [PPP2C] dephosphorylates ksr2 and braf.
* ksr2 binds ywhaz group.
* cnksr2a/117538474 [CNKSR2]/si:ch211-26b3.4 activates braf.
* ipo7 activates mapk3/mapk1.
* xpo1b/117533090 [XPO1] inhibits etv6/etv7.
* siah1 binds tbl1x/117545466 [TBL1]/117545965 [TBL1].
* siah1 activates ube2d2 group (ube2d2, ube2d1b, ube2d4, 117535335 [UBE2D], 117558874 [UBE2D], 117560786 [UBE2D]).
* frk phosphorylates 117539901 [DOK2].
* src/117539537 [SRC] phosphorylates 117539901 [DOK2].
* 117540551 [TEC] phosphorylates 117539901 [DOK2].
* rac1a/rac1b activates tnika/117539759 [TNIK] and map3k9.
* tnika/117539759 [TNIK] phosphorylates map3k9 and map3k7/117536277 [MAP3K7].
* tnika/117539759 [TNIK] binds traf6.
* traf6 binds map3k7/117536277 [MAP3K7].
* map3k7/117536277 [MAP3K7] phosphorylates map2k7 and map2k4a/map2k4b.
* map2k4a/map2k4b phosphorylates mapk8b group (mapk8b, mapk8a, mapk10, mapk9).
* mapk8b group phosphorylates jun/june/117545557 [JUN].
* mapk8b group inhibits etv6/etv7 by phosphorylation.
* etv6/etv7 represses expression of bmp4, 117545523 [PFN]/117559718 [PFN] and dusp10.
* dusp10 inhibits mapk8b group by dephosphorylation.
* map2k7 phosphorylates mapk8b group.
* map3k9 phosphorylates map2k7.
* ppm1bb/ppm1ba inhibits map3k9 and map3k7/117536277 [MAP3K7] by dephosphorylation.
* strn3 group (strn3, strn4, 117533572 [STRN1_3_4], 117553281 [STRN1_3_4]) binds mapk8b group, map2k7 and jun/june/117545557 [JUN].
* jun/june/117545557 [JUN] induces expression of bmp4, 117545523 [PFN]/117559718 [PFN] and dusp10.
* cyld2 group (cyld2, cyld, cyld3, cyldl) activates traf6.
* tab2 binds traf6 and map3k7/117536277 [MAP3K7].
* bmp4 activates bmpr1bb/117558660 [BMPR1B]/117558661 [BMPR1B].
* bmpr1bb/117558660 [BMPR1B]/117558661 [BMPR1B] acts indirectly on mapk13 group (mapk13, mapk14a, mapk14b, mapk12a, mapk11, zgc:171775, 117562577 [P38]).
* mapk13 group phosphorylates atf2 and mef2aa.
* mapk13 group indirectly induces expression of tbx2b/117552981 [TBX2].
* atf2 induces expression of duox.
* mef2aa induces expression of sod2.

Genes
* ets1 (117551708): LOW QUALITY PROTEIN: protein C-ets-1 [K02678]
* sos2 (117533890): LOW QUALITY PROTEIN: son of sevenless homolog 2 [K03099]
* traf6 (117549320): TNF receptor-associated factor 6 [K03175; EC 2.3.2.27]
* etv6 (117536007): transcription factor ETV6 isoform X1 [K03211]
* etv7 (117542093): transcription factor ETV7 isoform X1 [K03211]
* rasa1a (117562464): Ras GTPase-activating protein 1 [K04352]
* egfra (117558498): epidermal growth factor receptor [K04361; EC 2.7.10.1]
* 117563188: growth factor receptor-bound protein 2 [K04364]
* braf (117547129): LOW QUALITY PROTEIN: serine/threonine-protein kinase B-raf [K04365; EC 2.7.11.1]
* map2k1 (117538865): dual specificity mitogen-activated protein kinase kinase 1 [K04368; EC 2.7.12.2]
* mapk3 (117544100): mitogen-activated protein kinase 3 [K04371; EC 2.7.11.24]
* mapk1 (117546425): mitogen-activated protein kinase 1 [K04371; EC 2.7.11.24]
* 117535020: serine/threonine-protein phosphatase 2A catalytic subunit beta isoform [K04382; EC 3.1.3.16]
* ppp2cab (117540167): serine/threonine-protein phosphatase 2A catalytic subunit alpha isoform [K04382; EC 3.1.3.16]
* 117556011: serine/threonine-protein phosphatase 2A catalytic subunit alpha isoform-like [K04382; EC 3.1.3.16]
* rac1a (117544903): ras-related C3 botulinum toxin substrate 1 isoform X1 [K04392]
* rac1b (117548381): ras-related C3 botulinum toxin substrate 1b [K04392]
* tab2 (117538684): TGF-beta-activated kinase 1 and MAP3K7-binding protein 2 [K04404]
* map3k9 (117533864): mitogen-activated protein kinase kinase kinase 9 [K04417; EC 2.7.11.25]
* map3k5 (117534861): LOW QUALITY PROTEIN: mitogen-activated protein kinase kinase kinase 5 [K04426; EC 2.7.11.25]
* si:ch211-1i11.3 (117557197): mitogen-activated protein kinase kinase kinase 5 [K04426; EC 2.7.11.25]
* 117536277: mitogen-activated protein kinase kinase kinase 7 [K04427; EC 2.7.11.25]
* map3k7 (117538648): mitogen-activated protein kinase kinase kinase 7 isoform X1 [K04427; EC 2.7.11.25]
* map3k4 (117536847): mitogen-activated protein kinase kinase kinase 4 isoform X1 [K04428; EC 2.7.11.25]
* map2k4a (117536890): dual specificity mitogen-activated protein kinase kinase 4a isoform X1 [K04430; EC 2.7.12.2]
* map2k4b (117552371): dual specificity mitogen-activated protein kinase kinase 4b isoform X1 [K04430; EC 2.7.12.2]
* map2k7 (117537936): dual specificity mitogen-activated protein kinase kinase 7 isoform X1 [K04431; EC 2.7.12.2]
* mapk8b (117532364): LOW QUALITY PROTEIN: mitogen-activated protein kinase 8 [K04440; EC 2.7.11.24]
* mapk8a (117536791): mitogen-activated protein kinase 8 isoform X1 [K04440; EC 2.7.11.24]
* mapk10 (117551262): mitogen-activated protein kinase 10 isoform X1 [K04440; EC 2.7.11.24]
* mapk9 (117555963): mitogen-activated protein kinase 9 [K04440; EC 2.7.11.24]
* mapk13 (117532852): mitogen-activated protein kinase 13 [K04441; EC 2.7.11.24]
* zgc:171775 (117532885): STKc_p38 domain-containing protein [K04441; EC 2.7.11.24]
* mapk14a (117541966): mitogen-activated protein kinase 14A isoform X1 [K04441; EC 2.7.11.24]
* mapk14b (117547509): LOW QUALITY PROTEIN: mitogen-activated protein kinase 14B [K04441; EC 2.7.11.24]
* mapk12a (117550850): mitogen-activated protein kinase 12 [K04441; EC 2.7.11.24]
* mapk11 (117562573): mitogen-activated protein kinase 11 [K04441; EC 2.7.11.24]
* 117562577: p38 MAP kinase [K04441; EC 2.7.11.24]
* 117545557: transcription factor AP-1-like [K04448]
* jun (117555214): transcription factor AP-1 [K04448]
* june (117557427): LOW QUALITY PROTEIN: junE proto-oncogene, AP-1 transcription factor subunit [K04448]
* atf2 (117544446): cyclic AMP-dependent transcription factor ATF-2 isoform X1 [K04450]
* ppm1bb (117544196): protein phosphatase 1bb isoform X1 [K04461; EC 3.1.3.16]
* ppm1ba (117560797): protein phosphatase 1B isoform X1 [K04461; EC 3.1.3.16]
* tle3a (117538878): transducin-like enhancer protein 3-A isoform X1 [K04497]
* 117549338: groucho [K04497]
* tle2a (117550908): transducin-like enhancer protein 2a isoform X1 [K04497]
* tle2b (117550923): LOW QUALITY PROTEIN: transducin-like enhancer protein 4 [K04497]
* 117558621: groucho [K04497]
* 117560927: groucho [K04497]
* siah1 (117559471): E3 ubiquitin-protein ligase Siah1 isoform X1 [K04506; EC 2.3.2.27]
* tbl1x (117544334): F-box-like/WD repeat-containing protein TBL1X [K04508]
* 117545466: transducin (beta)-like 1 [K04508]
* 117545965: transducin (beta)-like 1 [K04508]
* sod2 (117556343): superoxide dismutase [Mn], mitochondrial [K04564; EC 1.15.1.1]
* bmp4 (117549316): bone morphogenetic protein 4 [K04662]
* src (117537386): proto-oncogene tyrosine-protein kinase Src isoform X1 [K05704; EC 2.7.10.2]
* 117539537: proto-oncogene tyrosine-protein kinase Src-like isoform X1 [K05704; EC 2.7.10.2]
* 117545523: LOW QUALITY PROTEIN: profilin-2-like [K05759]
* 117559718: profilin-2-like isoform X1 [K05759]
* shc1 (117553868): SHC-transforming protein 1 isoform X1 [K06279]
* ube2d2 (117534707): ubiquitin-conjugating enzyme E2 D2 [K06689; EC 2.3.2.23]
* 117535335: ubiquitin-conjugating enzyme E2-17 kDa-like isoform X1 [K06689; EC 2.3.2.23]
* 117558874: ubiquitin-conjugating enzyme E2 D2-like isoform X1 [K06689; EC 2.3.2.23]
* ube2d1b (117560319): ubiquitin-conjugating enzyme E2 D1b [K06689; EC 2.3.2.23]
* 117560786: ubiquitin-conjugating enzyme E2 D4-like [K06689; EC 2.3.2.23]
* ube2d4 (117561094): ubiquitin-conjugating enzyme E2 D4 [K06689; EC 2.3.2.23]
* ptpn11b (117532831): tyrosine-protein phosphatase non-receptor type 11b isoform X1 [K07293; EC 3.1.3.48]
* ptpn11a (117561487): LOW QUALITY PROTEIN: tyrosine-protein phosphatase non-receptor type 11 [K07293; EC 3.1.3.48]
* 117540551: tyrosine-protein kinase Tec [K07364; EC 2.7.10.2]
* zgc:55558 (117544128): GTPase HRas [K07827]
* kras (117545716): GTPase KRas isoform X1 [K07827]
* nr2e1 (117555990): nuclear receptor subfamily 2 group E member 1 [K08545]
* cyld2 (117543790): ubiquitin carboxyl-terminal hydrolase CYLD [K08601; EC 3.4.19.12]
* cyld (117549164): ubiquitin carboxyl-terminal hydrolase CYLD isoform X1 [K08601; EC 3.4.19.12]
* cyld3 (117556882): ubiquitin carboxyl-terminal hydrolase CYLD isoform X1 [K08601; EC 3.4.19.12]
* cyldl (117560591): ubiquitin carboxyl-terminal hydrolase CYLD [K08601; EC 3.4.19.12]
* 117539759: TRAF2 and NCK interacting kinase [K08840; EC 2.7.11.1]
* tnika (117558898): TRAF2 and NCK interacting kinase [K08840; EC 2.7.11.1]
* frk (117536588): fyn-related kinase [K08892; EC 2.7.10.2]
* mef2aa (117557723): myocyte enhancer factor 2aa isoform X1 [K09260]
* 117552981: T-box transcription factor TBX2b-like [K10176]
* tbx2b (117557119): T-box transcription factor TBX2b isoform X1 [K10176]
* rasa3 (117548246): Ras GTPase-activating protein 3 [K12380]
* duox (117538906): LOW QUALITY PROTEIN: dual oxidase 1 [K13411; EC 1.6.3.1, 1.11.1.-]
* bmpr1bb (117541397): bone morphogenetic protein receptor, type IBb [K13578; EC 2.7.11.30]
* 117558660: bone morphogenetic protein receptor type-1B [K13578; EC 2.7.11.30]
* 117558661: bone morphogenetic protein receptor type-1B [K13578; EC 2.7.11.30]
* 117533090: exportin-1 [K14290]
* xpo1b (117551953): exportin-1 [K14290]
* ywhaz (117536172): 14-3-3 protein zeta/delta [K16197]
* 117540757: 14-3-3 protein beta/alpha-1 [K16197]
* 117549969: 14-3-3 protein beta/alpha-like [K16197]
* 117551545: 14-3-3-like protein [K16197]
* ywhaba (117556355): 14-3-3 protein beta/alpha-A [K16197]
* spry2 (117546886): protein sprouty homolog 2 [K17383]
* 117538474: connector enhancer of kinase suppressor of ras 2-like isoform X1 [K17536]
* cnksr2a (117544697): connector enhancer of kinase suppressor of ras 2 isoform X1 [K17536]
* si:ch211-26b3.4 (117550682): connector enhancer of kinase suppressor of ras 2 isoform X1 [K17536]
* strn3 (117533055): striatin-3 isoform X1 [K17608]
* 117533572: striatin-like isoform X1 [K17608]
* strn4 (117552289): striatin-4 isoform X1 [K17608]
* 117553281: striatin-like isoform X1 [K17608]
* ksr2 (117552053): kinase suppressor of Ras 2 [K18529; EC 2.7.11.1]
* prox1a (117533760): prospero homeobox protein 1a [K20211]
* 117557805: LOW QUALITY PROTEIN: prospero homeobox protein 1-like [K20211]
* prox3 (117560687): prospero homeobox 3 isoform X1 [K20211]
* dusp10 (117562349): LOW QUALITY PROTEIN: dual specificity protein phosphatase 10 [K20216; EC 3.1.3.16, 3.1.3.48]
* ipo7 (117547964): importin-7 [K20223]
* cica (117536631): protein capicua homolog isoform X1 [K20225]
* cicb (117549571): LOW QUALITY PROTEIN: protein capicua homolog [K20225]
* 117539901: docking protein 2-like [K20234]
